Organism: Oryza brachyantha
Source: MapMan bin assignment (PLAZA 5.0)

Component RPA1 (3):
- LOC102707933 (replication protein A 70 kDa DNA-binding subunit A)
- LOC102710877 (replication protein A 70 kDa DNA-binding subunit C-like)
- LOC102722281 (replication protein A 70 kDa DNA-binding subunit B)

Component RPA2 (3):
- LOC102709624 (replication protein A 32 kDa subunit A)
- LOC102721171 (replication protein A 32 kDa subunit C-like)
- OB02G32430

Component RPA3 (1):
LOC102719332

MapMan bin: Cell cycle organisation > mitosis and meiosis > meiotic recombination > DNA strand exchange > RPA presynaptic filament assembly factor complex
Identifier: 13.3.5.4.4
Parent bin: Cell cycle organisation > mitosis and meiosis > meiotic recombination > DNA strand exchange
Child terms with annotated genes: Cell cycle organisation > mitosis and meiosis > meiotic recombination > DNA strand exchange > RPA presynaptic filament assembly factor complex > component RPA1 (3); Cell cycle organisation > mitosis and meiosis > meiotic recombination > DNA strand exchange > RPA presynaptic filament assembly factor complex > component RPA2 (3); Cell cycle organisation > mitosis and meiosis > meiotic recombination > DNA strand exchange > RPA presynaptic filament assembly factor complex > component RPA3 (1)
